A KEGG organism pathway
Organism: Camelus dromedarius (Arabian camel) (Eukaryotes > Animals > Mammals > Artiodactyla)
Projected from a reference pathway through KEGG orthologs, so not all of it need apply to this organism.

Genes:
- AMPD2 (105085649): AMP deaminase 2 isoform X5 [K01490; EC 3.5.4.6]
- AMPD3 (105086614): AMP deaminase 3 isoform X2 [K01490; EC 3.5.4.6]
- AMPD1 (105089631): AMP deaminase 1 isoform X1 [K01490; EC 3.5.4.6]
- ATP1A1 (105089616): sodium/potassium-transporting ATPase subunit alpha-1 [K01539; EC 7.2.2.13]
- ATP1A3 (105090227): sodium/potassium-transporting ATPase subunit alpha-3 isoform X1 [K01539; EC 7.2.2.13]
- ATP1A2 (105100141): sodium/potassium-transporting ATPase subunit alpha-2 isoform X1 [K01539; EC 7.2.2.13]
- ATP1A4 (116147050): sodium/potassium-transporting ATPase subunit alpha-4 [K01539; EC 7.2.2.13]
- ATP1B3 (105086324): sodium/potassium-transporting ATPase subunit beta-3 [K01540]
- ATP1B1 (105092738): sodium/potassium-transporting ATPase subunit beta-1 [K01540]
- ATP1B4 (105098894): protein ATP1B4 isoform X2 [K01540]
- ATP1B2 (105103012): sodium/potassium-transporting ATPase subunit beta-2 [K01540]
- ENO2 (105098197): gamma-enolase isoform X1 [K01689; EC 4.2.1.11]
- ENO3 (105104769): beta-enolase isoform X3 [K01689; EC 4.2.1.11]
- ENO1 (105106991): alpha-enolase isoform X1 [K01689; EC 4.2.1.11]
- FMN2 (105100007): LOW QUALITY PROTEIN: formin-2-like [K02184]
- DAAM1 (105086273): LOW QUALITY PROTEIN: disheveled-associated activator of morphogenesis 1 [K04512]
- DAAM2 (105086733): disheveled-associated activator of morphogenesis 2 isoform X1 [K04512]
- THBS4 (105084831): thrombospondin-4 [K04659]
- THBS3 (105088884): thrombospondin-3 isoform X1 [K04659]
- THBS2 (105091818): thrombospondin-2 [K04659]
- COMP (105101885): cartilage oligomeric matrix protein [K04659]
- DCN (105092214): decorin [K04660]
- LAMA2 (105096330): laminin subunit alpha-2 isoform X1 [K05637]
- LAMA1 (105099434): laminin subunit alpha-1 isoform X1 [K05637]
- 105104077: actin-like [K05692]
- ACTB (105104247): actin, cytoplasmic 1 [K05692]
- 105105716: actin, cytoplasmic 2 [K05692]
- 116150665: actin, cytoplasmic 1-like [K05692]
- ACTG1 (116157849): LOW QUALITY PROTEIN: actin, cytoplasmic 2 [K05692]
- VCL (105092450): vinculin isoform X1 [K05700]
- FN1 (105086605): fibronectin isoform X1 [K05717]
- ITGB1 (105100650): integrin beta-1 isoform X1 [K05719]
- MYL1 (105101588): myosin light chain 1/3, skeletal muscle isoform isoform X3 [K05738]
- DIAPH1 (105090799): LOW QUALITY PROTEIN: protein diaphanous homolog 1 [K05740]
- DIAPH2 (105085529): protein diaphanous homolog 2 isoform X1 [K05741]
- DIAPH3 (105086641): protein diaphanous homolog 3 isoform X1 [K05745]
- TNNC1 (105093410): troponin C, slow skeletal and cardiac muscles [K05865]
- SPTAN1 (105092569): spectrin alpha chain, non-erythrocytic 1 isoform X1 [K06114]
- SPTBN4 (105093395): LOW QUALITY PROTEIN: spectrin beta chain, non-erythrocytic 4 [K06115]
- SPTBN5 (105096902): LOW QUALITY PROTEIN: spectrin beta chain, non-erythrocytic 5 [K06115]
- SPTBN1 (105097216): spectrin beta chain, non-erythrocytic 1 isoform X1 [K06115]
- COL1A2 (105088734): collagen alpha-2(I) chain [K06236]
- COL1A1 (105104820): collagen alpha-1(I) chain isoform X1 [K06236]
- COL4A4 (105088289): collagen alpha-4(IV) chain isoform X1 [K06237]
- COL4A3 (105088300): collagen alpha-3(IV) chain isoform X1 [K06237]
- COL4A2 (105094076): LOW QUALITY PROTEIN: collagen alpha-2(IV) chain [K06237]
- COL4A1 (105094080): collagen alpha-1(IV) chain [K06237]
- COL4A6 (105095427): collagen alpha-6(IV) chain isoform X1 [K06237]
- COL4A5 (105099555): collagen alpha-5(IV) chain isoform X2 [K06237]
- 105088769: collagen alpha-6(VI) chain-like isoform X1 [K06238]
- COL6A5 (105088770): collagen alpha-5(VI) chain isoform X1 [K06238]
- 105088773: collagen alpha-4(VI) chain-like [K06238]
- COL6A1 (105090586): LOW QUALITY PROTEIN: collagen alpha-1(VI) chain [K06238]
- COL6A2 (105090598): LOW QUALITY PROTEIN: collagen alpha-2(VI) chain [K06238]
- COL6A3 (105102875): collagen alpha-3(VI) chain isoform X3 [K06238]
- AGRN (105105588): agrin [K06254]
- HSPG2 (105088891): basement membrane-specific heparan sulfate proteoglycan core protein isoform X1 [K06255]
- SDC1 (105095720): syndecan-1 [K06257]
- DAG1 (105087695): dystroglycan 1 [K06265]
- TLN2 (105095822): talin-2 isoform X1 [K06271]
- TLN1 (105102295): talin-1 isoform X1 [K06271]
- ZYX (105105530): zyxin [K06273]
- ITGA2B (105094425): integrin alpha-IIb precursor [K06476]
- ITGA1 (105084260): integrin alpha-1 isoform X2 [K06480]
- ITGA2 (105084263): integrin alpha-2 [K06481]
- ITGA3 (105104827): integrin alpha-3 isoform X1 [K06482]
- ITGA4 (105098747): integrin alpha-4 isoform X1 [K06483]
- ITGA5 (105101003): integrin alpha-5 isoform X1 [K06484]
- ITGA6 (105091094): integrin alpha-6 isoform X1 [K06485]
- ITGAV (105098976): integrin alpha-V precursor [K06487]
- ITGB3 (105090426): integrin beta-3 isoform X1 [K06493]
- ITGB4 (105104653): integrin beta-4 isoform X1 [K06525]
- 105106632: LOW QUALITY PROTEIN: integrin alpha-7-like [K06583]
- ITGA8 (105096922): integrin alpha-8 [K06584]
- ITGA9 (105090729): integrin alpha-9 [K06585]
- ITGA10 (105105882): integrin alpha-10 isoform X1 [K06586]
- ITGA11 (105087311): integrin alpha-11 [K06587]
- ITGB5 (105090274): integrin beta-5 [K06588]
- ITGB6 (105093695): integrin beta-6 isoform X1 [K06589]
- ITGB7 (105094574): integrin beta-7 isoform X1 [K06590]
- ITGB8 (105092896): integrin beta-8 [K06591]
- VCAN (105090667): versican core protein isoform X1 [K06793]
- FBN1 (105104860): fibrillin-1 [K06825]
- NID1 (105088843): nidogen (entactin) [K06826]
- NID2 (105091420): nidogen (entactin) [K06826]
- DSG2 (105087026): desmoglein-2 [K07597]
- 116148774: desmoglein-2-like [K07597]
- DSC2 (105086643): desmocollin-2 isoform X1 [K07601]
- VIM (105099235): vimentin [K07606]
- DES (105096114): desmin isoform X1 [K07610]
- LMNB1 (105089809): LOW QUALITY PROTEIN: lamin-B1 [K07611]
- LMNB2 (105103610): lamin-B2 isoform X1 [K07611]
- BGN (105103903): biglycan [K08118]
- COL9A1 (105085059): collagen alpha-1(IX) chain isoform X1 [K08131]
- COL9A3 (105095699): LOW QUALITY PROTEIN: collagen alpha-3(IX) chain [K08131]
- COL9A2 (105103374): collagen alpha-2(IX) chain [K08131]
- CAPN3 (105101740): calpain-3 isoform X1 [K08573; EC 3.4.22.54]
- ANK2 (105089929): ankyrin-2 isoform X1 [K09255]
- ANK3 (105093851): ankyrin-3 isoform X1 [K09259]
- TPM3 (105089246): tropomyosin alpha-3 chain isoform X1 [K09290]
- CSRP3 (105095339): cysteine and glycine-rich protein 3 [K09377]
- CSRP2 (105095976): cysteine and glycine-rich protein 2 [K09377]
- CSRP1 (105103108): cysteine and glycine-rich protein 1 [K09377]
- JUP (105094063): junction plakoglobin [K10056]
- MYL2 (105102482): myosin regulatory light chain 2, ventricular/cardiac muscle isoform [K10351]
- MYH11 (105091154): myosin-11 isoform X2 [K10352]
- MYH10 (105098992): myosin-10 isoform X1 [K10352]
- MYH14 (105100175): myosin-14 isoform X1 [K10352]
- MYH9 (105105212): myosin-9 [K10352]
- ACTA1 (105097353): actin, alpha skeletal muscle [K10354]
- CAPZA3 (105096496): F-actin-capping protein subunit alpha-3 [K10364]
- CAPZA1 (105102031): F-actin-capping protein subunit alpha-1 [K10364]
- CAPZB (105103978): F-actin-capping protein subunit beta isoform X6 [K10365]
- TMOD3 (105086624): tropomodulin-3 [K10370]
- TMOD2 (105086625): tropomodulin-2 [K10370]
- TMOD1 (105102247): tropomodulin-1 [K10370]
- TMOD4 (105103209): tropomodulin-4 [K10370]
- TNNI1 (105103105): troponin I, slow skeletal muscle [K10371]
- TNNT1 (105098735): troponin T, slow skeletal muscle isoform X1 [K10372]
- TPM1 (105095823): tropomyosin alpha-1 chain isoform X4 [K10373]
- TPM2 (105102294): tropomyosin beta chain isoform X2 [K10374]
- TPM4 (105101819): tropomyosin alpha-4 chain isoform X1 [K10375]
- DSP (105100281): desmoplakin isoform X1 [K10381]
- PLEC (105105027): LOW QUALITY PROTEIN: plectin [K10388]
- TRIM54 (105098539): LOW QUALITY PROTEIN: tripartite motif-containing protein 54 [K10653]
- TRIM55 (105095257): tripartite motif-containing protein 55 isoform X1 [K10654]
- TRIM63 (105100674): E3 ubiquitin-protein ligase TRIM63 [K10655; EC 2.3.2.27]
- TNNC2 (105087834): troponin C, skeletal muscle [K12042]
- TNNI2 (105106394): troponin I, fast skeletal muscle [K12043]
- TNNI3 (105098776): troponin I, cardiac muscle isoform X1 [K12044]
- TNNT3 (105106396): troponin T, fast skeletal muscle isoform X1 [K12046]
- ACTC1 (105089985): actin, alpha cardiac muscle 1 [K12314]
- ACTG2 (105096564): actin, gamma-enteric smooth muscle [K12315]
- MYBPC1 (105097499): myosin-binding protein C, slow-type isoform X1 [K12557]
- MYBPC2 (105100170): myosin-binding protein C, fast-type [K12558]
- SGCD (105095147): delta-sarcoglycan [K12563]
- SGCG (105096406): gamma-sarcoglycan [K12564]
- SGCA (105104822): alpha-sarcoglycan [K12565]
- SGCB (105099929): beta-sarcoglycan [K12566]
- TTN (105098680): titin [K12567; EC 2.7.11.1]
- 116153051: titin-like isoform X1 [K12567; EC 2.7.11.1]
- MYBPC3 (105106876): myosin-binding protein C, cardiac-type [K12568]
- EMD (105106490): emerin [K12569]
- LMNA (105105658): lamin [K12641]
- PKP2 (105090582): plakophilin 2 [K12642]
- MYL3 (105103584): myosin light chain 3 [K12749]
- MYL4 (105090430): myosin light chain 4 isoform X2 [K12750]
- MYL5 (105100801): myosin light chain 5 [K12753]
- MYL7 (105092329): myosin regulatory light chain 2, atrial isoform [K12754]
- MYL9 (105084979): myosin regulatory light polypeptide 9 [K12755]
- MYL11 (105102741): myosin regulatory light chain 2, skeletal muscle isoform [K12758]
- ELN (105089679): elastin [K14211]
- FHL1 (105103834): four and a half LIM domains protein 1 isoform X1 [K14365]
- FHL2 (105099096): four and a half LIM domains protein 2 [K14380]
- SDC3 (105085830): syndecan 3 [K16337]
- SDC4 (105087820): syndecan 4 [K16338]
- THBS1 (105096896): thrombospondin-1 [K16857]
- FBLN1 (105091842): LOW QUALITY PROTEIN: fibulin-1 [K17307]
- FBLN2 (105093164): fibulin-2 isoform X1 [K17307]
- OBSCN (105094159): obscurin isoform X1 [K17531; EC 2.7.11.1]
- 105098287: LOW QUALITY PROTEIN: myosin-7 [K17751]
- MYH6 (105106562): LOW QUALITY PROTEIN: myosin-6-like [K17751]
- NEB (105093739): nebulin [K18267]
- SYNE1 (105100956): nesprin-1 [K19326]
- SYNE2 (105086200): nesprin-2 [K19346]
- SUN2 (105091941): SUN domain-containing protein 1/2 [K19347]
- SUN1 (105102056): SUN domain-containing protein 1/2 [K19347]
- LBR (105099770): delta(14)-sterol reductase LBR [K19532; EC 1.3.1.70]
- COL3A1 (105099047): collagen alpha-1(III) chain isoform X1 [K19720]
- COL11A1 (105084848): LOW QUALITY PROTEIN: collagen alpha-1(XI) chain [K19721]
- COL5A3 (105087691): collagen alpha-3(V) chain isoform X1 [K19721]
- COL24A1 (105095062): collagen alpha-1(XXIV) chain isoform X1 [K19721]
- COL5A2 (105099057): collagen alpha-2(V) chain isoform X1 [K19721]
- COL11A2 (105101395): collagen alpha-2(XI) chain isoform X1 [K19721]
- COL27A1 (105103773): collagen alpha-1(XXVII) chain isoform X1 [K19721]
- COL5A1 (105106307): LOW QUALITY PROTEIN: collagen alpha-1(V) chain [K19721]
- PDLIM5 (105089528): PDZ and LIM domain protein 5/6/7 [K19867]
- PDLIM7 (105099596): PDZ and LIM domain protein 5/6/7 [K19867]
- LDB3 (105100357): PDZ and LIM domain protein 5/6/7 [K19867]
- MYOT (105090521): myotilin isoform X1 [K19875]
- TCAP (105099044): telethonin [K19879]
- ACTN2 (105088822): alpha-actinin-2 [K21073]
- ACTN3 (105104454): alpha-actinin-3 [K21073]
- ANKRD1 (105084223): ankyrin repeat domain-containing protein 1 [K21433]
- ANKRD2 (105084286): ankyrin repeat domain-containing protein 2 [K21434]
- ANKRD23 (105092720): ankyrin repeat domain-containing protein 23 isoform X1 [K21438]
- SYNE3 (105095538): nesprin-3 [K21761]
- MYPN (105093875): myopalladin isoform X1 [K22028]
- LMOD2 (105085344): LOW QUALITY PROTEIN: leiomodin-2 [K22030]
- LMOD3 (105095260): leiomodin-3 [K22030]
- LMOD1 (105103118): LOW QUALITY PROTEIN: leiomodin-1 [K22030]
- SSPN (105102011): sarcospan [K22194]
- FBN3 (105087671): fibrillin-3 [K23342]
- FBN2 (105089869): fibrillin-2 [K23342]
- PDLIM1 (105084255): PDZ and LIM domain protein 1/2/3/4 [K23353]
- PDLIM3 (105084446): PDZ and LIM domain protein 1/2/3/4 [K23353]
- PDLIM4 (105090063): PDZ and LIM domain protein 1/2/3/4 [K23353]
- 105100047: PDZ and LIM domain protein 1/2/3/4 [K23353]
- PDLIM2 (105102622): PDZ and LIM domain protein 1/2/3/4 [K23353]
- SPTBN2 (105104446): spectrin beta chain, non-erythrocytic 2 isoform X3 [K23932]
- FMNL2 (105093738): LOW QUALITY PROTEIN: formin-like protein 2 [K23957]
- FMNL1 (105094440): formin-like protein 1 isoform X1 [K23957]
- FMNL3 (105097198): formin-like protein 3 isoform X1 [K23957]
- INF2 (105104854): LOW QUALITY PROTEIN: inverted formin-2 [K23958]
- SNTA1 (105091460): alpha-syntrophin [K24063]
- SNTB2 (105088404): beta-syntrophin [K24064]
- SNTB1 (105098320): beta-syntrophin [K24064]
- SYNPO2 (105093643): synaptopodin-2 [K24066]
- MYH7B (105084957): myosin-7B [K24220]
- MYH15 (105087701): myosin-15 [K24220]
- 105095877: myosin-3 isoform X1 [K24220]
- 105095878: myosin-2 isoform X1 [K24220]
- 105095879: LOW QUALITY PROTEIN: myosin-1 [K24220]
- 105095881: myosin-8 [K24220]
- 105095909: LOW QUALITY PROTEIN: myosin-13-like [K24220]
- 105095910: LOW QUALITY PROTEIN: myosin-4-like [K24220]
- FHL3 (105086919): four and a half LIM domains protein 3 [K24414]
- NRAP (105091711): nebulin-related-anchoring protein [K24421]
- MYBPHL (105085637): myosin-binding protein H [K24494]
- MYBPH (105092099): myosin-binding protein H [K24494]
- MYOM2 (105084454): myomesin [K24495]
- MYOM1 (105086084): myomesin [K24495]
- MYOM3 (105097282): myomesin [K24495]
- NEBL (105084922): nebulette isoform X1 [K25865]
- MYOZ1 (105092458): myozenin-1 [K26050]
- MYOZ2 (105093644): myozenin-2 isoform X1 [K26050]
- MYOZ3 (105098476): myozenin-3 isoform X1 [K26050]
- DTNA (105086767): dystrobrevin alpha [K26998]
- SGCE (105088730): epsilon-sarcoglycan [K27061]
- SGCZ (105102359): zeta-sarcoglycan [K27062]
- XIRP1 (105084641): xin actin-binding repeat-containing protein [K27381]
- XIRP2 (105091054): xin actin-binding repeat-containing protein [K27381]
- CKM (105095456): creatine kinase M-type [K27382; EC 2.7.3.2]
- FLNC (105085371): filamin-C isoform X1 [K27393]
- TMEM43 (105093075): transmembrane protein 43 [K27488]

The pathway described above: Cytoskeleton in muscle cells - Camelus dromedarius (Arabian camel)
KEGG pathway cdk04820
Class: Cellular Processes > Cell motility
